UDP-N-acetyl-alpha-D-glucosamine biosynthesis in Anoxybacillus kestanbolensis

Class: Nucleotide-sugar biosynthesis. Proteins placed by automatic annotation (unreviewed entries).

Sub-pathway: UDP-N-acetyl-alpha-D-glucosamine from N-acetyl-alpha-D-glucosamine 1-phosphate
Step 1 of 1: UDP-N-acetylglucosamine diphosphorylase (EC 2.7.7.23); glucosamine-1-phosphate N-acetyltransferase (EC 2.3.1.157). Genes: glmU (BO219_02170, A0A1V3FV57)
  N-acetyl-alpha-D-glucosamine 1-phosphate + UTP + H(+) = UDP-N-acetyl-alpha-D-glucosamine + diphosphate [RHEA:13509]
  alpha-D-glucosamine 1-phosphate + acetyl-CoA = N-acetyl-alpha-D-glucosamine 1-phosphate + CoA + H(+) [RHEA:13725]
